Organism: Spirodela polyrhiza
Source: MapMan bin assignment (MapMan store resource 545)

Exocyst complex recruiting factor (2):
spipo13g0010300, spipo4g0115000

Regulatory protein (6):
spipo14g0036300 spipo13g0014500 spipo0g0146800 spipo7g0039300 spipo3g0104600 spipo3g0010000

Regulatory protein (1):
spipo26g0018900

MapMan bin: Cytoskeleton organisation > microtubular network > microtubule dynamics > cortical microtubule organisation
Identifier: 20.1.5.5
Parent bin: Cytoskeleton organisation > microtubular network > microtubule dynamics
Child terms with annotated genes: Cytoskeleton organisation > microtubular network > microtubule dynamics > cortical microtubule organisation > Exocyst complex recruiting factor (VETH) (2); Cytoskeleton organisation > microtubular network > microtubule dynamics > cortical microtubule organisation > regulatory protein (CORD) (6); Cytoskeleton organisation > microtubular network > microtubule dynamics > cortical microtubule organisation > regulatory protein (IPGA) (1)
